Purine catabolism in Lactobacillus hilgardii ATCC 8290
Subsystem of AGORA2 Lactobacillus hilgardii ATCC 8290, a genome-scale metabolic model of Lactobacillus hilgardii ATCC 8290, version 2.01. It holds 12 reactions and 11 genes.
Reactions are grouped by the subsystem they have in other AGORA2 strains.

1. 5aizc decarboxylase, EC 4.1.1.21
   5-amino-1-(5-phospho-D-ribosyl)imidazole-4-carboxylate + H+ -> 5-amino-1-(5-phospho-D-ribosyl)imidazole + CO2  (cytoplasm)
   Genes: 525327.3.peg.1593 or (525327.3.peg.385 and 525327.3.peg.386)
   MetaNetX MNXR81638

2. adenosine hydrolase, EC 3.2.2.8
   Adenosine + H2O -> Adenine + D-ribose  (cytoplasm)
   Genes: 525327.3.peg.124 or 525327.3.peg.1832 or 525327.3.peg.541
   MetaNetX MNXR68287

3. Purine-Nucleoside Phosphorylase (Deoxyadenosine), EC 2.4.2.1
   2-deoxyadenosine + phosphate <-> 2-Deoxy-D-ribose 1-phosphate + Adenine  (cytoplasm)
   Genes: 525327.3.peg.1608
   Rhea 27745; KEGG R02557; MetaNetX MNXR103344

4. Purine-Nucleoside Phosphorylase (Deoxyguanosine), EC 2.4.2.1, 2.4.2.4
   Deoxyguanosine + phosphate <-> 2-Deoxy-D-ribose 1-phosphate + Guanine  (cytoplasm)
   Genes: 525327.3.peg.1608
   Rhea 27741; KEGG R01969; MetaNetX MNXR103346

5. Purine-Nucleoside Phosphorylase (Deoxyinosine), EC 2.4.2.1, 2.4.2.4
   Deoxyinosine + phosphate <-> 2-Deoxy-D-ribose 1-phosphate + Hypoxanthine  (cytoplasm)
   Genes: 525327.3.peg.1608
   Rhea 27753; KEGG R02748; MetaNetX MNXR103348

6. Purine-Nucleoside Phosphorylase (Inosine), EC 2.4.2.1, 2.4.2.15
   Inosine + phosphate <-> Hypoxanthine + alpha-D-Ribose 1-phosphate  (cytoplasm)
   Genes: 525327.3.peg.1608
   Rhea 27649; KEGG R01863; MetaNetX MNXR103347

7. Purine-Nucleoside Phosphorylase (Guanosine), EC 2.4.2.1, 2.4.2.15
   Guanosine + phosphate <-> Guanine + alpha-D-Ribose 1-phosphate  (cytoplasm)
   Genes: 525327.3.peg.1608
   Rhea 13236; KEGG R02147; MetaNetX MNXR103345

8. Guanine Deaminase, EC 3.5.4.3
   Guanine + H2O + H+ -> Ammonium + Xanthine  (cytoplasm)
   Genes: 525327.3.peg.1879
   Rhea 14668; KEGG R01676; MetaNetX MNXR100464

9. xanthine phosphoribosyltransferase, EC 2.4.2.22, 2.4.2.8
   5-Phospho-alpha-D-ribose 1-diphosphate + Xanthine -> Diphosphate + Xanthosine 5-phosphate  (cytoplasm)
   Genes: 525327.3.1592.peg
   KEGG R02142; MetaNetX MNXR105243

10. allantoinase, EC 3.5.2.5
   Allantoin + H2O -> allantoate + H+  (cytoplasm)
   Genes: 525327.3.peg.90
   MetaNetX MNXR81659

11. allantoate amidinohydrolase decarboxylating, EC 3.5.3.9
   allantoate + H2O + 2 H+ -> CO2 + Ammonium + Ureidoglycine  (cytoplasm)
   Genes: 525327.3.peg.1371
   MetaNetX MNXR81780

12. Ureidoglycine aminohydrolase, EC 3.5.3.26
   H2O + Ureidoglycine <-> Ammonium + (-)-Ureidoglycolate  (cytoplasm)
   Genes: 525327.3.peg.1371
   MetaNetX MNXR84385